Organism: Saccharum spontaneum
Source: MapMan bin assignment (PLAZA 5.0)

Genes assigned to this bin (6):
Sspon.02G0018310-3C, Sspon.03G0029620-2C, Sspon.02G0018310-1A, Sspon.06G0009590-1A, Sspon.06G0009590-2B, Sspon.06G0009590-3D

MapMan bin: Photosynthesis > photophosphorylation > photosystem II > PS-II complex > component PsbR
Identifier: 1.1.1.2.8
Parent bin: Photosynthesis > photophosphorylation > photosystem II > PS-II complex
